Gut microbiome atlas model msp_0270: Drug metabolism - other enzymes
Organism: unclassified Clostridiales 5 (metagenomic species pangenome msp_0270)
11 reactions.
The model file names no subsystems; reactions are grouped by the subsystem or pathway that their identifiers have in BiGG, VMH, KEGG or MetaCyc, so a group may be only a fragment of its pathway.

- NH3 + Doxifluridine -> H2O + H+ + 5'-Deoxy-5-fluorocytidine in the cytosol. 5'-deoxy-5-fluorocytidine aminohydrolase (EC 3.5.4.5), no gene assigned.
- Ribose 1-phosphate + 5-FU <-> Phosphate + H+ + 5-Fluorouridine in the cytosol. 5-fluorouridine:phosphate alpha-D-ribosyltransferase (EC 2.4.2.3), no gene assigned.
- ATP + 5-Fluorouridine <-> ADP + 5-Fluorouridine monophosphate in the cytosol. ATP:5-fluorouridine 5'-phosphotransferase (EC 2.7.1.48), no gene assigned.
- PRPP + 5-FU -> PPi + 5-Fluorouridine monophosphate in the cytosol. 5-fluorouridine monophosphate:diphosphate (EC 2.4.2.10), no gene assigned.
- ATP + Floxuridine -> ADP + 5-Fluorodeoxyuridine monophosphate in the cytosol. ATP:5-fluorodeoxyuridine 5'-phosphotransferase (EC 2.7.1.21), no gene assigned.
- PRPP + Mercaptopurine <-> PPi + 6-Thioinosine 5'-monophosphate in the cytosol. 6-thioinosine 5'-monophosphate:diphosphate (EC 2.4.2.8), no gene assigned.
- H2O + NAD + 6-Thioinosine 5'-monophosphate <-> NADH + H+ + 6-Thioxanthine 5'-monophosphate in the cytosol. 6-thioinosine 5'-monophosphate:NAD+ oxidoreductase (EC 1.1.1.205), no gene assigned.
- PRPP + 6-Methylmercaptopurine -> PPi + 6-Methylthioinosine-5'-monophosphate in the cytosol. 6-methylthiopurine 5'-monophosphate ribonucleotide:diphosphate (EC 2.4.2.8), no gene assigned.
- PRPP + Thioguanine <-> PPi + 6-Thioguanosine monophosphate in the cytosol. 6-thioguanosine monophosphate:diphosphate (EC 2.4.2.8), no gene assigned.
- PPi + AMP + L-Glutamate + H+ + 6-Thioguanosine monophosphate -> H2O + ATP + L-Glutamine + 6-Thioxanthine 5'-monophosphate in the cytosol. 6-thioxanthine 5'-monophosphate:L-glutamine amido-ligase (EC 6.3.5.2), no gene assigned.
- H2O + SN-38G -> Glucuronate + SN-38 in the cytosol. SN38 glucuronide glucuronosohydrolase (EC 3.2.1.31), no gene assigned.